Carbon fixation in photosynthetic organisms - Mycobacterium pseudoshottsii
KEGG pathway mpse00710
Organism: Mycobacterium pseudoshottsii (Prokaryotes > Bacteria > Actinomycetota > Mycobacterium)
Derived from the reference map by orthology, which does not show that the pathway is active here.
Class: Metabolism > Energy metabolism

CAM (Crassulacean acid metabolism), dark (module M00168, complete in this genome)
1. Phosphoenolpyruvate + CO2 => Oxaloacetate. Orthophosphate + Oxaloacetate <=> H2O + Phosphoenolpyruvate + CO2 (R00345, EC 4.1.1.31). Catalysed by phosphoenolpyruvate carboxylase: ppc (MPSD_22760).
2. Oxaloacetate => (S)-Malate. (S)-Malate + NAD+ <=> Oxaloacetate + NADH + H+ (R00342, EC 1.1.1.37). Catalysed by malate dehydrogenase: mdh (MPSD_16650).

Reductive pentose phosphate cycle (Calvin cycle) (module M00165, partly present)
1. CO2 + D-Ribulose 1,5-bisphosphate => 3-Phospho-D-glycerate. Reaction R00024. No gene is listed for this step.
2. 3-Phospho-D-glycerate => 3-Phospho-D-glyceroyl phosphate. ATP + 3-Phospho-D-glycerate <=> ADP + 3-Phospho-D-glyceroyl phosphate (R01512, EC 2.7.2.3). Catalysed by phosphoglycerate kinase: pgk (MPSD_22690).
3. 3-Phospho-D-glyceroyl phosphate => D-Glyceraldehyde 3-phosphate. D-Glyceraldehyde 3-phosphate + Orthophosphate + NAD+ <=> 3-Phospho-D-glyceroyl phosphate + NADH + H+ (R01061, EC 1.2.1.12). Catalysed by glyceraldehyde 3-phosphate dehydrogenase (phosphorylating): gap (MPSD_22680).
4. D-Glyceraldehyde 3-phosphate <=> Glycerone phosphate (R01015, EC 5.3.1.1). Catalysed by triosephosphate isomerase (TIM): tpiA (MPSD_22700).
5. D-Glyceraldehyde 3-phosphate + Glycerone phosphate => D-Fructose 1,6-bisphosphate. D-Fructose 1,6-bisphosphate <=> Glycerone phosphate + D-Glyceraldehyde 3-phosphate (R01068, EC 4.1.2.13). Catalysed by fructose-bisphosphate aldolase, class II: fba (MPSD_07800).
6. D-Fructose 1,6-bisphosphate => D-Fructose 6-phosphate. D-Fructose 1,6-bisphosphate + H2O <=> D-Fructose 6-phosphate + Orthophosphate (R00762, EC 3.1.3.11). Catalysed by fructose-1,6-bisphosphatase II: glpX (MPSD_45080).
7. D-Fructose 6-phosphate + D-Glyceraldehyde 3-phosphate <=> D-Erythrose 4-phosphate + D-Xylulose 5-phosphate (R01067, EC 2.2.1.1). Catalysed by transketolase: tkt (MPSD_22830).
8. D-Erythrose 4-phosphate + Glycerone phosphate => Sedoheptulose 1,7-bisphosphate. Sedoheptulose 1,7-bisphosphate <=> Glycerone phosphate + D-Erythrose 4-phosphate (R01829, EC 4.1.2.13). Catalysed by fructose-bisphosphate aldolase, class II: fba.
9. From the product of step 7: D-Erythrose 4-phosphate + D-Fructose 6-phosphate => Sedoheptulose 7-phosphate + D-Glyceraldehyde 3-phosphate. Sedoheptulose 7-phosphate + D-Glyceraldehyde 3-phosphate <=> D-Erythrose 4-phosphate + D-Fructose 6-phosphate (R08575, EC 2.2.1.2). Catalysed by transaldolase: tal (MPSD_22820).
10. From the product of step 8: Sedoheptulose 1,7-bisphosphate => Sedoheptulose 7-phosphate. Reaction R01845. No gene is listed for this step.
11. Sedoheptulose 7-phosphate + D-Glyceraldehyde 3-phosphate <=> D-Ribose 5-phosphate + D-Xylulose 5-phosphate (R01641, EC 2.2.1.1). Catalysed by transketolase: tkt.
12. D-Ribose 5-phosphate <=> D-Ribulose 5-phosphate (R01056, EC 5.3.1.6). Catalysed by ribose 5-phosphate isomerase B: rpiB (MPSD_38700).
13. From the product of step 11: D-Xylulose 5-phosphate => D-Ribulose 5-phosphate. D-Ribulose 5-phosphate <=> D-Xylulose 5-phosphate (R01529, EC 5.1.3.1). Catalysed by ribulose-phosphate 3-epimerase: rpe (MPSD_22440).
14. D-Ribulose 5-phosphate => D-Ribulose 1,5-bisphosphate. Reaction R01523. No gene is listed for this step.

Further reactions
  Pyruvate => Phosphoenolpyruvate. ATP + Pyruvate + Orthophosphate <=> AMP + Phosphoenolpyruvate + Diphosphate (R00206, EC 2.7.9.1). Catalysed by pyruvate, orthophosphate dikinase: ppdK (MPSD_44710).

Modules complete in this genome
  CAM (Crassulacean acid metabolism), dark (M00168)
